One subsystem of 16bestgem Saccharina japonica, a genome-scale metabolic model of Saccharina japonica: 5 reactions and 13 genes.

1. Palmitate:CoA ligase (AMP-forming)
   palmitate + coenzyme A + ATP -> palmitoyl-CoA + diphosphate + AMP  (cytosol)
   Genes: (SJ03650) or (SJ08690) or (SJ13972) or (SJ19914) or (SJ03489) or (SJ08692) or (SJ08690 and SJ08691 and SJ08692) or (SJ05591) or (SJ08691) or (SJ03066) or (SJ16428) or (SJ08690 and SJ08692)

2. PHS kinase
   ATP + phytosphingosine -> H+ + phytosphingosine (C18) 1-phosphate + ADP  (cytosol)
   Genes: (SJ16261) or (SJ04708)

3. RXN-13729
   phytosphingosine (C18) 1-phosphate -> (R)-2-hydroxyhexadecanal + O-phosphoethanolamine  (cytosol)
   Genes: SJ19063

4. ATP:sphinganine 1-phosphotransferase
   sphinganine + ATP -> H+ + sphinganine 1-phosphate + ADP  (cytosol)
   Genes: (SJ16261) or (SJ04708)

5. Sphinganine-1-phosphate pamlmitaldehyde-lyase
   sphinganine 1-phosphate -> hexadecanal + O-phosphoethanolamine  (cytosol)
   Genes: SJ19063

Subsystem: ceramide and sphingolipid recycling and degradation (yeast)